S-adenosyl-L-methionine biosynthesis in Lentilactobacillus curieae

Class: Amino-acid biosynthesis. Proteins placed by automatic annotation (unreviewed entries).

Sub-pathway: S-adenosyl-L-methionine from L-methionine
Step 1 of 1: methionine adenosyltransferase (EC 2.5.1.6). Genes: metK (PL11_008170, A0A1S6QJW3)
  L-methionine + ATP + H2O = S-adenosyl-L-methionine + phosphate + diphosphate [RHEA:21080]
